One subsystem of Flavobacterium_frigidarium_A8_bc54_testmultiplegenomes (TheMEMOLab/SalmonMicrobialGenomeAtlas_SMGA), a genome-scale metabolic model of Flavobacterium frigidarium: 5 reactions and 14 genes.

reaction | equation | compartment | EC | gene rule | PMID
b-galactosidase | H2O + Lactose => D-Galactose + D-glucose | cytosol | 3.2.1.108, 3.2.1.23 | Flavobacterium_frigidarium_A8_bc54__testmultiplegenomes.RAST.CDS.1932 or Flavobacterium_frigidarium_A8_bc54__testmultiplegenomes.RAST.CDS.1945 or Flavobacterium_frigidarium_A8_bc54__testmultiplegenomes.RAST.CDS.1934 or Flavobacterium_frigidarium_A8_bc54__testmultiplegenomes.RAST.CDS.1931 or Flavobacterium_frigidarium_A8_bc54__testmultiplegenomes.RAST.CDS.1933 or Flavobacterium_frigidarium_A8_bc54__testmultiplegenomes.RAST.CDS.1946 | -
Galactokinase | ATP + D-Galactose => ADP + D-galactopyranose 1-phosphate + H+ | cytosol | - | Flavobacterium_frigidarium_A8_bc54__testmultiplegenomes.RAST.CDS.1944 | -
Galactose-1-Phosphate Uridylyltransferase | D-galactopyranose 1-phosphate + H+ + UTP <=> Diphosphate + UDP-D-galactose(2-) | cytosol | 2.7.7.10, 2.7.7.64 | Flavobacterium_frigidarium_A8_bc54__testmultiplegenomes.RAST.CDS.1941 or Flavobacterium_frigidarium_A8_bc54__testmultiplegenomes.RAST.CDS.1943 or Flavobacterium_frigidarium_A8_bc54__testmultiplegenomes.RAST.CDS.1942 | -
UDPglucose 4-Epimerase | UDPglucose <=> UDP-D-galactose(2-) | cytosol | 5.1.3.2 | Flavobacterium_frigidarium_A8_bc54__testmultiplegenomes.RAST.CDS.1928 or Flavobacterium_frigidarium_A8_bc54__testmultiplegenomes.RAST.CDS.1751 or Flavobacterium_frigidarium_A8_bc54__testmultiplegenomes.RAST.CDS.237 or Flavobacterium_frigidarium_A8_bc54__testmultiplegenomes.RAST.CDS.238 | -
UDPglucose-Hexose-1-Phosphate Uridylyltransferase | D-galactopyranose 1-phosphate + UDPglucose <=> D-Glucose 1-phosphate + UDP-D-galactose(2-) | cytosol | 2.7.7.12 | Flavobacterium_frigidarium_A8_bc54__testmultiplegenomes.RAST.CDS.1943 or Flavobacterium_frigidarium_A8_bc54__testmultiplegenomes.RAST.CDS.1941 or Flavobacterium_frigidarium_A8_bc54__testmultiplegenomes.RAST.CDS.1942 | -

Genes: Flavobacterium_frigidarium_A8_bc54__testmultiplegenomes.RAST.CDS.1944, Flavobacterium_frigidarium_A8_bc54__testmultiplegenomes.RAST.CDS.1941, Flavobacterium_frigidarium_A8_bc54__testmultiplegenomes.RAST.CDS.1943, Flavobacterium_frigidarium_A8_bc54__testmultiplegenomes.RAST.CDS.1942, Flavobacterium_frigidarium_A8_bc54__testmultiplegenomes.RAST.CDS.1932, Flavobacterium_frigidarium_A8_bc54__testmultiplegenomes.RAST.CDS.1945, Flavobacterium_frigidarium_A8_bc54__testmultiplegenomes.RAST.CDS.1934, Flavobacterium_frigidarium_A8_bc54__testmultiplegenomes.RAST.CDS.1931, Flavobacterium_frigidarium_A8_bc54__testmultiplegenomes.RAST.CDS.1933, Flavobacterium_frigidarium_A8_bc54__testmultiplegenomes.RAST.CDS.1946, Flavobacterium_frigidarium_A8_bc54__testmultiplegenomes.RAST.CDS.1928, Flavobacterium_frigidarium_A8_bc54__testmultiplegenomes.RAST.CDS.1751, Flavobacterium_frigidarium_A8_bc54__testmultiplegenomes.RAST.CDS.237, Flavobacterium_frigidarium_A8_bc54__testmultiplegenomes.RAST.CDS.238

Subsystem: Galactose metabolism